Protoporphyrin-IX biosynthesis in Nostoc edaphicum CCNP1411

Class: Porphyrin-containing compound metabolism. Proteins placed by automatic annotation (unreviewed entries).

Sub-pathway: 5-aminolevulinate from L-glutamyl-tRNA(Glu)
Step 1 of 2: glutamyl-tRNA reductase (EC 1.2.1.70). Genes: hemA (HUN01_14635, A0A7D7LAW9), hemA (HUN01_04275, A0A7D7QK75)
  (S)-4-amino-5-oxopentanoate + tRNA(Glu) + NADP(+) = L-glutamyl-tRNA(Glu) + NADPH + H(+) [RHEA:12344]
Step 2 of 2: glutamate-1-semialdehyde 2,1-aminomutase (EC 5.4.3.8). Genes: hemL (HUN01_04220, A0A7D7LAF1), hemL (HUN01_11880, A0A7D7LAT9)
  (S)-4-amino-5-oxopentanoate = 5-aminolevulinate [RHEA:14265]

Sub-pathway: coproporphyrinogen-III from 5-aminolevulinate
Step 1 of 4: porphobilinogen synthase (EC 4.2.1.24). Genes: hemB (HUN01_04255, A0A7D7QHQ8), hemB (HUN01_14990, A0A7D7QJP3)
  2 5-aminolevulinate = porphobilinogen + 2 H2O + H(+) [RHEA:24064]
Step 4 of 4: uroporphyrinogen decarboxylase (EC 4.1.1.37). Genes: hemE (HUN01_04265, A0A7D7QQ29), hemE (HUN01_06570, A0A7D7QQM6)
  uroporphyrinogen III + 4 H(+) = coproporphyrinogen III + 4 CO2 [RHEA:19865]

Sub-pathway: protoporphyrinogen-IX from coproporphyrinogen-III (AdoMet route)
Step 1 of 1: coproporphyrinogen dehydrogenase (EC 1.3.98.3). Genes: hemN (HUN01_30815, A0A7D7QBA0)
  coproporphyrinogen III + 2 S-adenosyl-L-methionine = protoporphyrinogen IX + 2 5'-deoxyadenosine + 2 L-methionine + 2 CO2 [RHEA:15425]

Sub-pathway: protoporphyrinogen-IX from coproporphyrinogen-III (O2 route)
Step 1 of 1: coproporphyrinogen oxidase (EC 1.3.3.3). Genes: hemF (HUN01_02970, A0A7D7L919), hemF (HUN01_17635, A0A7D7LBK3), hemF (HUN01_04245, A0A7D7QCK1)
  coproporphyrinogen III + O2 + 2 H(+) = protoporphyrinogen IX + 2 CO2 + 2 H2O [RHEA:18257]

Sub-pathway: protoporphyrin-IX from protoporphyrinogen-IX
Step 1 of 1. Genes: hemJ (HUN01_25610, A0A7D7LDH9)
  protoporphyrinogen IX + 3 A = protoporphyrin IX + 3 AH2 [RHEA:62000]
